UDP-N-acetyl-alpha-D-glucosamine biosynthesis in Acaromyces ingoldii

Class: Nucleotide-sugar biosynthesis. Proteins placed by automatic annotation (unreviewed entries).

Sub-pathway: N-acetyl-alpha-D-glucosamine 1-phosphate from alpha-D-glucosamine 6-phosphate (route I)
Step 1 of 2: glucosamine-phosphate N-acetyltransferase (EC 2.3.1.4). Genes: FA10DRAFT_266235 (A0A316YSU0)
  D-glucosamine 6-phosphate + acetyl-CoA = N-acetyl-D-glucosamine 6-phosphate + CoA + H(+) [RHEA:10292]
Step 2 of 2: phosphoacetylglucosamine mutase (EC 5.4.2.3). Genes: FA10DRAFT_251035 (A0A316YKV2)
  N-acetyl-alpha-D-glucosamine 1-phosphate = N-acetyl-D-glucosamine 6-phosphate [RHEA:23804]

Sub-pathway: alpha-D-glucosamine 6-phosphate from D-fructose 6-phosphate
Step 1 of 1: glutamine--fructose-6-phosphate transaminase (isomerizing) (EC 2.6.1.16). Genes: FA10DRAFT_254506 (A0A316YJV1)
  D-fructose 6-phosphate + L-glutamine = D-glucosamine 6-phosphate + L-glutamate [RHEA:13237]

Not placed at a step:
Other members. Genes: FA10DRAFT_268987 (A0A316YEL2), FA10DRAFT_265768 (A0A316YQX6)
